One subsystem of EMBL GEMs Akkermansia glycaniphila, a genome-scale metabolic model of Akkermansia glycaniphila: 15 reactions and 9 genes.
The model file names no subsystems; reactions are grouped by the subsystem or pathway that their identifiers have in BiGG, VMH, KEGG or MetaCyc, so a group may be only a fragment of its pathway.

1. Homoserine O trans acetylase, EC 2.3.1.31
   Acetyl-CoA + L-Homoserine <=> CoA + O Acetyl L homoserine  (cytosol)
   Genes: WP_067771707.1 or WP_067774637.1

2. O acetylhomoserine  thiol  lyase, EC 2.5.1.49
   Hydrogen sulfide + O Acetyl L homoserine => Acetate + H+ + L-Homocysteine  (cytosol)
   Genes: WP_067771707.1 or WP_067775538.1

3. Adenosylhomocysteinase, EC 3.3.1.1
   S-Adenosyl-L-homocysteine + H2O <=> Adenosine + L-Homocysteine  (cytosol)
   Genes: WP_067773457.1 or WP_067777899.1

4. Methionine synthase, EC 2.1.1.13
   5-Methyltetrahydrofolate + L-Homocysteine => H+ + L-Methionine + 5,6,7,8-Tetrahydrofolate  (cytosol)
   Genes: WP_067777878.1

5. Methionine adenosyltransferase, EC 2.5.1.6
   ATP + H2O + L-Methionine => S-Adenosyl-L-methionine + Phosphate + Diphosphate  (cytosol)
   Genes: WP_067773447.1

6. Cytosine 5 methyltransferase, EC 2.1.1.37
   S-Adenosyl-L-methionine + Cytosine <=> S-Adenosyl-L-homocysteine + H+ + 5-Methylcytosine  (cytosol)

7. Methionine oxidation (spontaneous)
   Hydrogen peroxide + L-Methionine => H2O + L-Methionine Sulfoxide  (cytosol)
   Genes: none (spontaneous)

8. L-methionine-S-oxide reductase, EC 1.8.4.14
   L-Methionine Sulfoxide + Reduced thioredoxin => H2O + L-Methionine + Oxidized thioredoxin  (cytosol)
   Genes: WP_083076778.1

9. Methionine oxidation 2 (spontaneous)
   Hydrogen peroxide + L-Methionine => H2O + L-methionine-R-sulfoxide  (cytosol)
   Genes: none (spontaneous)

10. L-methionine-R-sulfoxide reductase, EC 1.8.4.14
   L-methionine-R-sulfoxide + Reduced thioredoxin => H2O + L-Methionine + Oxidized thioredoxin  (cytosol)
   Genes: WP_083076778.1

11. METS, EC 2.1.1.13
   5-Methyltetrahydrofolate + L-Homocysteine => L-Methionine + 5,6,7,8-Tetrahydrofolate  (cytosol)
   Genes: WP_067777878.1

12. Homoserine O-succinyltransferase, EC 2.3.1.46
   L-Homoserine + Succinyl-CoA => CoA + O-Succinyl-L-homoserine  (cytosol)

13. O-succinylhomoserine lyase (L-cysteine), EC 2.5.1.48
   L-Cysteine + O-Succinyl-L-homoserine => L-Cystathionine + H+ + Succinate  (cytosol)
   Genes: WP_067775538.1

14. Cystathionine b-lyase, EC 4.4.1.8
   L-Cystathionine + H2O => L-Homocysteine + Ammonium + Pyruvate  (cytosol)
   Genes: WP_071133528.1

15. O-succinylhomoserine lyase (H2S), EC 2.5.1.48
   Hydrogen sulfide + O-Succinyl-L-homoserine => H+ + L-Homocysteine + Succinate  (cytosol)
   Genes: WP_067771707.1

Subsystem: Methionine Metabolism